# Nutrient uptake > metal homeostasis > copper

Organism: Marchantia polymorpha
Source: MapMan bin assignment (PLAZA 5.0)

Nutrient uptake > metal homeostasis > copper > regulation (2):
Mapoly0008s0031, Mapoly0087s0013

Nutrient uptake > metal homeostasis > copper > uptake transport (3):
- Mapoly0011s0109
- Mapoly0058s0015
- Mapoly0013s0019

Identifier: 25.4.3
Parent bin: Nutrient uptake > metal homeostasis
Child terms with annotated genes: Nutrient uptake > metal homeostasis > copper > regulation (2); Nutrient uptake > metal homeostasis > copper > uptake transport (3)
